Organism: Clostridium putrefaciens. Proteins placed by automatic annotation (unreviewed entries).

Member: ribonucleoside-diphosphate reductase (EC 1.17.4.1). Genes: nrdF (NCTC9836_00293, A0A381J6D3), nrdA (NCTC9836_00294, A0A381J6H4)
  a 2'-deoxyribonucleoside 5'-diphosphate + [thioredoxin]-disulfide + H2O = a ribonucleoside 5'-diphosphate + [thioredoxin]-dithiol [RHEA:23252]

Pathway: DNA replication (genetic information processing) in Clostridium putrefaciens.
